Exchange and demand reactions in Halomonas cupida DSM 4740
Subsystem of EMBL GEMs Halomonas cupida DSM 4740, a genome-scale metabolic model of Halomonas cupida DSM 4740. It holds 221 reactions.

Boundary reactions, extracellular space, both ways: D-Glucose; H2O; H+; 2-Phosphoglycolate; L-Leucine; 3 Hydroxyphenylacetic acid; 3-Methylbutanoic acid; L-alanine-D-glutamate-meso-2,6-diaminoheptanedioate; 4-Hydroxyphenylacetaldehyde; L-Alanine; Chloride; L-alanine-D-glutamate-meso-2,6-diaminoheptanedioate-D-alanine; L-Arabinose; 4-Aminobutanoate; Acetoacetate; Acetaldehyde; Acetate; Choline; Phosphate; O-Acetyl-L-serine; Adenosine; Ammonium; Adenine; Agmatine; 2-Oxoglutarate; L-Malate; D-Alanyl-D-alanine; L-Asparagine; L-Cysteine; D-Alanine; L-Glutamine; Glycine; L-Serine; L-Threonine; L-Arginine; Allantoin; Cys-Gly; N-Acetyl-D-glucosamine(anhydrous)N-Acetylmuramic acid; D Arabinose; Fe3+; L-Lysine; Ornithine; L-Aspartate; L-Phenylalanine; Arsenite; Arsenate; Potassium; L-Proline; Cellobiose; Methanol; R R 2 3 Butanediol; Butanol; Butyrate (n-C4:0); Benzaldehyde; Benzoate; Calcium; Choline sulfate; N,N'-diacetylchitobiose; Citrate; Magnesium; Mn2+; Co2+; Zinc; Succinate; Formate; Cold adapted KDO(2)-lipid (A); Oxalate; CO2; Core oligosaccharide lipid A; L-Carnitine; Cytosine; Cu2+; Cu+; Cyanate; O2; L-Glutamate; Cytidine; Diacetyl; Deoxyadenosine; Decanoate (n-C10:0); Deoxycytidine; Dodecanoate (n-C12:0); D-Lactate; Dimethyl sulfide; Dimethyl sulfoxide; Deoxyribose; D-Serine; Deoxyuridine; Phosphoethanolamine KDO(2)-lipid (A); D-Galacturonate; Hexadecanoate (n-C16:0); Hexadecenoate (n-C16:1); Octadecanoate (n-C18:0); Octadecenoate (n-C18:1); Tetradecanoate (n-C14:0); Ethanolamine; Ethanol; H2; Formaldehyde; Fe2+; Enterochelin; Fe-enterobactin; Ferroxamine; Ferroxamine minus Fe(3); D-Fructose; D-Fructuronate; Fumarate; Sn-Glycero-3-phosphocholine; Sn-Glycero-3-phosphoethanolamine; Glycerophosphoglycerol; Sn-Glycero-3-phospho-1-inositol; Glycerophosphoserine; D-Galactose; Beta D-Galactose; L-Galactonate; D-Galactonate; D Galactarate; D-Galactarate; Reduced glutathione; D-Gluconate; D-Glucarate; D-Glucuronate; Glycerol 3-phosphate; Glycine betaine; Glycerol 2-phosphate; Glycolate; Glycerol; Oxidized glutathione; Hydrogen peroxide; Guanine; Hydrogen sulfide; L-Histidine; L-Homoserine; 4-Hydroxyphenylacetate; Hypoxanthine; Hexanoate (n-C6:0); Taurine; Isobutyrate; L-Isoleucine; Indole; Myo-Inositol; KDO(2)-lipid IV(A); Lactose; L-alanine-D-glutamate; L-alanine-L-glutamate; L-Lactate; D-Malate; Maltoheptaose; Two linked disacharide pentapeptide murein units (uncrosslinked, middle of chain); Two disacharide linked murein units, pentapeptide crosslinked tetrapeptide (A2pm->D-ala) (middle of chain).
Boundary reactions, extracellular space, both ways: Three disacharide linked murein units (pentapeptide crosslinked tetrapeptide (A2pm->D-ala) tetrapeptide corsslinked tetrapeptide (A2pm->D-ala)) (middle of chain); Two disacharide linked murein units, tetrapeptide corsslinked tetrapeptide (A2pm->D-ala) (middle of chain); Three disacharide linked murein units (tetrapeptide crosslinked tetrapeptide (A2pm->D-ala) & tetrapeptide corsslinked tetrapeptide (A2pm->D-ala)) (middle of chain); Two linked disacharide pentapeptide and tetrapeptide murein units (uncrosslinked, middle of chain); Two linked disacharide tetrapeptide murein units (uncrosslinked, middle of chain); Two linked disacharide tetrapeptide and tripeptide murein units (uncrosslinked, middle of chain); Two linked disacharide pentapeptide and tripeptide murein units (uncrosslinked, middle of chain); Melibiose; L-Methionine; Molybdate; Undecaprenyl diphosphate; Nitrous oxide; Nicotinate; NMN; Nitrite; Nitrate; Nitric oxide; Uridine; Octanoate (n-C8:0); Phenylacetaldehyde; Phenylacetic acid; Phthiocerol dimycocerosate A (Mtb); (R)-Pantothenate; Propionate (n-C3:0); 1-Propanol; L-Prolinylglycine; Putrescine; Pyridoxamine; Pyridoxine; Pyruvate; Quinate; Sulfate; Urate; L-Tryptophan; L-Tyrosine; L-Valine; Raffinose; Spermidine; Urea; D-Ribose; Salmochelin-S4-Fe-III; Salmochelin-S4; D-Sorbitol; Sulfite; Sulfur; Sucrose; D-tartrate; Thiamin; Thymidine; Trimethylamine; Trimethylamine N-oxide; Toluene; Trehalose; Thiosulfate; Tetradecenoate (n-C14:1); Tyramine; Undecaprenyl phosphate; Uracil; Xanthine; Xanthosine; D-Xylose; L-Xylulose.
Boundary reactions, cytosol, leaves the system: 2-Octaprenyl-6-hydroxyphenol; P-Cresol; 4-Hydroxy-benzyl alcohol; 5'-deoxyribose; Bis-molybdopterin guanine dinucleotide; Heme O; Lipoate (protein bound); (2R,4S)-2-methyl-2,3,3,4-tetrahydroxytetrahydrofuran; Siroheme.